Photosystem I in Brevinematales bacterium NS

Genome GCA_025266855.1 (Spirochaetota); 1 of 17 orthologous groups present.

- Ycf37, Photosystem I assembly protein Ycf37, contains TPR repeats (COG5714): BREVNS_1300 (QJR22050.1, 229 aa)
Not found in this genome: PsaA (COG5701), PsaB (COG5702), PsaC (COG5703), PsaD (COG5704), PsaE (COG5705), PsaF (COG5706), PsaI (COG5707), PsaJ (COG5708), PsaK (COG5709), PsaL (COG5710), PsaM (COG5711), Ycf4 (COG5712), Ycf3 (COG5713), Ycf33 (COG5715), LHCA5 (COG5743), PsaX (COG5745)
